GMP biosynthesis via salvage pathway in Bradyrhizobium neotropicale

Class: Purine metabolism. Proteins placed by automatic annotation (unreviewed entries).

Sub-pathway: GMP from guanine
Step 1 of 1: hypoxanthine phosphoribosyltransferase (EC 2.4.2.8); xanthine phosphoribosyltransferase (EC 2.4.2.22). Genes: gpt (AXW67_15260, A0A176Z7N4)
  GMP + diphosphate = guanine + 5-phospho-alpha-D-ribose 1-diphosphate [RHEA:25424]
  IMP + diphosphate = hypoxanthine + 5-phospho-alpha-D-ribose 1-diphosphate [RHEA:17973]
  XMP + diphosphate = xanthine + 5-phospho-alpha-D-ribose 1-diphosphate [RHEA:10800]
